2-deoxy-D-ribose 1-phosphate degradation in Eumeta japonica

Class: Carbohydrate degradation. Proteins placed by automatic annotation (unreviewed entries).

Sub-pathway: D-glyceraldehyde 3-phosphate and acetaldehyde from 2-deoxy-alpha-D-ribose 1-phosphate
Step 2 of 2: deoxyribose-phosphate aldolase (EC 4.1.2.4). Genes: Dera (EVAR_67591_1, A0A4C1SKR2), Dera (EVAR_16115_1, A0A4C1UJV1)
  2-deoxy-D-ribose 5-phosphate = D-glyceraldehyde 3-phosphate + acetaldehyde [RHEA:12821]
